Pathway: RNA degradation - Candidatus Velamenicoccus archaeovorus
KEGG pathway vai03018
Organism: Candidatus Velamenicoccus archaeovorus (Prokaryotes > Bacteria > Omnitrophota > Velamenicoccus)
The steps and any description are KEGG's general ones. This genome's genes are matched to them by orthology.
Only part of this genome's gene assignments is listed here.
Class: Genetic Information Processing > Folding, sorting and degradation

The correct processing, quality control and turnover of cellular RNA molecules are critical to many aspects in the expression of genetic information. In eukaryotes, two major pathways of mRNA decay exist and both pathways are initiated by poly(A) shortening of the mRNA. In the 5' to 3' pathway, this is followed by decapping which then permits the 5' to 3' exonucleolytic degradation of transcripts. In the 3' to 5' pathway, the exosome, a large multisubunit complex, plays a key role. The exosome exists in archaeal cells, too. In bacteria, endoribonuclease E, a key enzyme involved in RNA decay and processing, organizes a protein complex called degradosome. RNase E or R interacts with the phosphate-dependent exoribonuclease polynucleotide phosphorylase, DEAD-box helicases, and additional factors in the RNA-degrading complex.

Genes
- BU251_00905: 6-phosphofructokinase [K00850; EC 2.7.1.11]
- BU251_05955: polyribonucleotide nucleotidyltransferase [K00962; EC 2.7.7.8]
- BU251_07185: tRNA nucleotidyltransferase, CC-adding [K00970; EC 2.7.7.19]
- BU251_07525: phosphopyruvate hydratase [K01689; EC 4.2.1.11]
- BU251_04735: co-chaperone GroES [K04077; EC 5.6.1.7]
- BU251_03485: ATP-dependent RNA helicase RhlE [K11927; EC 5.6.2.7]
